Organism: Zoysia japonica ssp. nagirizaki
Source: MapMan bin assignment (PLAZA 5.0)

Genes assigned to this bin (1):
- Zjn_sc00048.1.g01180.1.sm.mkhc

MapMan bin: Protein homeostasis > ubiquitin-proteasome system > ubiquitin-fold protein deconjugation > UFM deconjugation > UFM1-specific protease
Identifier: 19.2.3.4.1
Parent bin: Protein homeostasis > ubiquitin-proteasome system > ubiquitin-fold protein deconjugation > UFM deconjugation
